L-arginine degradation via ADI pathway in Geodermatophilus saharensis

Class: Amino-acid degradation. Proteins placed by automatic annotation (unreviewed entries).

Sub-pathway: carbamoyl phosphate from L-arginine
Step 1 of 2: arginine deiminase (EC 3.5.3.6). Genes: arcA (SAMN04488107_4139, A0A239I2Q9)
  L-arginine + H2O = L-citrulline + NH4(+) [RHEA:19597]
